Organism: Chryseotalea sanaruensis. Proteins placed by automatic annotation (unreviewed entries).

Sub-pathway: FMN from riboflavin (ATP route)
Step 1 of 1: riboflavin kinase (EC 2.7.1.26); FAD synthase (EC 2.7.7.2). Genes: ribF (SanaruYs_20970, A0A401UAC6)
  riboflavin + ATP = FMN + ADP + H(+) [RHEA:14357]
  FMN + ATP + H(+) = FAD + diphosphate [RHEA:17237]

Pathway: FMN biosynthesis (cofactor biosynthesis) in Chryseotalea sanaruensis.
